Organism: Psychrobacter frigidicola. Proteins placed by automatic annotation (unreviewed entries).

Sub-pathway: CMP-3-deoxy-D-manno-octulosonate from 3-deoxy-D-manno-octulosonate and CTP
Step 1 of 1: 3-deoxy-manno-octulosonate cytidylyltransferase (EC 2.7.7.38). Genes: kdsB (ES754_04180, A0A5C7ABA7)
  3-deoxy-alpha-D-manno-oct-2-ulosonate + CTP = CMP-3-deoxy-beta-D-manno-octulosonate + diphosphate [RHEA:23448]

Pathway: CMP-3-deoxy-D-manno-octulosonate biosynthesis (nucleotide-sugar biosynthesis) in Psychrobacter frigidicola.
